Chlorocyclohexane and chlorobenzene degradation - Bradyrhizobium ontarionense
KEGG pathway boy00361
Organism: Bradyrhizobium ontarionense (Prokaryotes > Bacteria > Alphaproteobacteria > Bradyrhizobium)
Projected from a reference pathway through KEGG orthologs, so not all of it need apply to this organism.
Only part of this genome's gene assignments is listed here.
Class: Metabolism > Xenobiotics biodegradation and metabolism

Reactions:
- 2-Chloromaleylacetate => 2-Maleylacetate. 2-Chloromaleylacetate + NADH <=> 2-Maleylacetate + NAD+ + Cl- (R05355, EC 1.3.1.32). Catalysed by maleylacetate reductase: LQG66_31820.
- 2,5-Dichloro-carboxymethylenebut-2-en-4-olide => 2,5-Dichloro-4-oxohex-2-enedioate. 2,5-Dichloro-carboxymethylenebut-2-en-4-olide + H2O <=> 2,5-Dichloro-4-oxohex-2-enedioate (R06835, EC 3.1.1.45). Catalysed by carboxymethylenebutenolidase: LQG66_14225, LQG66_20380, LQG66_23690.
- 2,5-Dichloro-4-oxohex-2-enedioate => 2-Chloro-3-oxoadipate. 2,5-Dichloro-4-oxohex-2-enedioate + 2 NADH + 2 H+ <=> 2-Chloro-3-oxoadipate + Hydrochloric acid + 2 NAD+ (R06848, EC 1.3.1.32). Catalysed by maleylacetate reductase: LQG66_31820.
- Chloroacetic acid => Glycolate. Chloroacetic acid + H2O <=> Glycolate + Hydrochloric acid (R05287, EC 3.8.1.2). Catalysed by 2-haloacid dehalogenase: LQG66_30310.
- cis-2-Chloro-4-carboxymethylenebut-2-en-1,4-olide => 2-Chloromaleylacetate. cis-2-Chloro-4-carboxymethylenebut-2-en-1,4-olide + H2O <=> 2-Chloromaleylacetate (R05511, EC 3.1.1.45). Catalysed by carboxymethylenebutenolidase: LQG66_14225, LQG66_20380, LQG66_23690.
- trans-4-Carboxymethylenebut-2-en-4-olide => 2-Maleylacetate. trans-4-Carboxymethylenebut-2-en-4-olide + H2O <=> 2-Maleylacetate (R06838, EC 3.1.1.45). Catalysed by carboxymethylenebutenolidase: LQG66_14225, LQG66_20380, LQG66_23690.
- cis-4-Carboxymethylenebut-2-en-4-olide => 2-Maleylacetate. cis-4-Carboxymethylenebut-2-en-4-olide + H2O <=> 2-Maleylacetate (R03893, EC 3.1.1.45). Catalysed by carboxymethylenebutenolidase: LQG66_14225, LQG66_20380, LQG66_23690.
- Protoanemonin => cis-Acetylacrylate. Protoanemonin + H2O <=> cis-Acetylacrylate (R05510, EC 3.1.1.45). Catalysed by carboxymethylenebutenolidase: LQG66_14225, LQG66_20380, LQG66_23690.
- 4-Chlorocatechol => 5-Chloro-2-hydroxymuconic semialdehyde. 4-Chlorocatechol + Oxygen <=> 5-Chloro-2-hydroxymuconic semialdehyde (R05406, EC 1.13.11.2). Catalysed by catechol 2,3-dioxygenase: LQG66_03450.
- 2,3,5-Trichlorodienelactone => 2,3,5-Trichloromaleylacetate. 2,3,5-Trichlorodienelactone + H2O <=> 2,3,5-Trichloromaleylacetate (R09136, EC 3.1.1.45). Catalysed by carboxymethylenebutenolidase: LQG66_14225, LQG66_20380, LQG66_23690.
- 2,3,5-Trichloromaleylacetate => 2,4-Dichloro-3-oxoadipate. 2,3,5-Trichloromaleylacetate + 2 NADH + 2 H+ <=> 2,4-Dichloro-3-oxoadipate + 2 NAD+ + Hydrochloric acid (R09137, EC 1.3.1.32). Catalysed by maleylacetate reductase: LQG66_31820.
- 2,3,5-Trichloromaleylacetate => 2,4-Dichloro-3-oxoadipate. 2,3,5-Trichloromaleylacetate + 2 NADPH + 2 H+ <=> 2,4-Dichloro-3-oxoadipate + 2 NADP+ + Hydrochloric acid (R09138, EC 1.3.1.32). Catalysed by maleylacetate reductase: LQG66_31820.
